L-threonine biosynthesis in Raineya orbicola

Class: Amino-acid biosynthesis. Proteins placed by automatic annotation (unreviewed entries).

Sub-pathway: L-threonine from L-aspartate
Step 1 of 5: aspartate kinase (EC 2.7.2.4). Genes: Rain11_0460 (A0A2N3IJN2)
  L-aspartate + ATP = 4-phospho-L-aspartate + ADP [RHEA:23776]
Step 2 of 5: aspartate-semialdehyde dehydrogenase (EC 1.2.1.11). Genes: asd (Rain11_1380, A0A2N3IGA0)
  L-aspartate 4-semialdehyde + phosphate + NADP(+) = 4-phospho-L-aspartate + NADPH + H(+) [RHEA:24284]
Step 3 of 5: homoserine dehydrogenase (EC 1.1.1.3). Genes: Rain11_1430 (A0A2N3IG63)
  L-homoserine + NADP(+) = L-aspartate 4-semialdehyde + NADPH + H(+) [RHEA:15761]
